Organism: Limosilactobacillus rudii. Proteins placed by automatic annotation (unreviewed entries).

Sub-pathway: carbamoyl phosphate from bicarbonate
Step 1 of 1: carbamoyl-phosphate synthase (glutamine-hydrolyzing) (EC 6.3.5.5). Genes: carA (H5S09_02255, A0A7W3YMP3)
  hydrogencarbonate + L-glutamine + 2 ATP + H2O = carbamoyl phosphate + L-glutamate + 2 ADP + phosphate + 2 H(+) [RHEA:18633]
  L-glutamine + H2O = L-glutamate + NH4(+) [RHEA:15889]

Sub-pathway: L-arginine from L-ornithine and carbamoyl phosphate
Step 2 of 3: argininosuccinate synthase (EC 6.3.4.5). Genes: argG (H5S09_03075, A0A7W3UJV4)
  L-citrulline + L-aspartate + ATP = 2-(N(omega)-L-arginino)succinate + AMP + diphosphate + H(+) [RHEA:10932]
Step 3 of 3: argininosuccinate lyase (EC 4.3.2.1). Genes: argH (H5S09_03070, A0A7W3YMC6)
  2-(N(omega)-L-arginino)succinate = fumarate + L-arginine [RHEA:24020]

Not placed at a step:
Other members. Genes: argR (H5S09_08800, A0A7W3UM17), argR (H5S09_01715, A0A7W3YMK7)

Pathway: L-arginine biosynthesis (amino-acid biosynthesis) in Limosilactobacillus rudii.
